External stimuli response > temperature > sensing and signalling
Acer truncatum, MapMan bin assignment (PLAZA 5.0)

Identifier: 26.4.1
Parent bin: External stimuli response > temperature
Child terms with annotated genes: External stimuli response > temperature > sensing and signalling > temperature sensor protein (CNGC2) (2); External stimuli response > temperature > sensing and signalling > transcriptional coactivator (HEMERA) (1)

External stimuli response > temperature > sensing and signalling > temperature sensor protein (CNGC2) (2):
Atru.chr2.1054, Atru.chr8.377

External stimuli response > temperature > sensing and signalling > transcriptional coactivator (HEMERA) (1):
- Atru.BG.300.p
